Integrated stress response (ISR) signaling pathway - Segatella baroniae
KEGG pathway sbao04156
Organism: Segatella baroniae (Prokaryotes > Bacteria > Bacteroidota > Segatella)
Derived from the reference map by orthology, which does not show that the pathway is active here.
Only part of this genome's gene assignments is listed here.
Class: Cellular Processes > Cell growth and death

[Genes]
* dnaK (L6469_06610): molecular chaperone DnaK [K04043]
* groL (L6469_00465): chaperonin GroEL [K04077; EC 5.6.1.7]
